Organism: Buttiauxella agrestis ATCC 33320. Proteins placed by automatic annotation (unreviewed entries).

Sub-pathway: (S)-malate from isocitrate
Step 2 of 2: malate synthase (EC 2.3.3.9). Genes: aceB (GBAG_0112, A0A085GM75)
  glyoxylate + acetyl-CoA + H2O = (S)-malate + CoA + H(+) [RHEA:18181]

Pathway: glyoxylate cycle (carbohydrate metabolism) in Buttiauxella agrestis ATCC 33320.
